# Propanoate metabolism - Streptomyces cavourensis
KEGG pathway scav00640
Organism: Streptomyces cavourensis (Prokaryotes > Bacteria > Actinomycetota > Streptomyces)
Genes are placed on KEGG's reference pathway by orthology. The organism may not use every step.
Class: Metabolism > Carbohydrate metabolism

Propanoyl-CoA metabolism, propanoyl-CoA => succinyl-CoA (module M00741, complete in this genome):
1) Propanoyl-CoA => (S)-Methylmalonyl-CoA. ATP + Propanoyl-CoA + HCO3- <=> ADP + Orthophosphate + (S)-Methylmalonyl-CoA (R01859, EC 6.4.1.3). Catalysed by acetyl-CoA/propionyl-CoA/long-chain acyl-CoA carboxylase, biotin carboxylase, biotin carboxyl carrier protein: CVT27_18190, CVT27_21785; propionyl-CoA/long-chain acyl-CoA carboxylase carboxyl transferase subunit: CVT27_21810; acyl-CoA carboxylase epsilon subunit: CVT27_21805.
2) (S)-Methylmalonyl-CoA <=> (R)-Methylmalonyl-CoA. (R)-Methylmalonyl-CoA <=> (S)-Methylmalonyl-CoA (R02765, EC 5.1.99.1). Catalysed by methylmalonyl-CoA/ethylmalonyl-CoA epimerase: mce (CVT27_24080).
3) (R)-Methylmalonyl-CoA <=> Succinyl-CoA (R00833, EC 5.4.99.2). Catalysed by methylmalonyl-CoA mutase: CVT27_00755, CVT27_00760.

Further reactions:
- Propanoyl-CoA <=> Propenoyl-CoA. Propanoyl-CoA + Oxygen <=> Propenoyl-CoA + Hydrogen peroxide (R12356, EC 1.3.3.6). Catalysed by acyl-CoA oxidase: CVT27_01605, CVT27_02700, CVT27_10290, CVT27_13315.
- Propenoyl-CoA <=> 3-Hydroxypropionyl-CoA. 3-Hydroxypropionyl-CoA <=> Propenoyl-CoA + H2O (R03045, EC 4.2.1.17). Catalysed by enoyl-CoA hydratase: CVT27_24365, CVT27_28730; 3-hydroxyacyl-CoA dehydrogenase / enoyl-CoA hydratase / 3-hydroxybutyryl-CoA epimerase: CVT27_29870.
- 3-Oxopropanoate => Acetyl-CoA. 3-Oxopropanoate + CoA + NAD+ <=> Acetyl-CoA + CO2 + NADH + H+ (R00705, EC 1.2.1.18, 1.2.1.27). Catalysed by malonate-semialdehyde dehydrogenase (acetylating) / methylmalonate-semialdehyde dehydrogenase: mmsA (CVT27_10040), mmsA (CVT27_28750).
- 3-Oxopropanoate => Acetyl-CoA. 3-Oxopropanoate + CoA + NADP+ <=> Acetyl-CoA + CO2 + NADPH + H+ (R00706, EC 1.2.1.18). Catalysed by malonate-semialdehyde dehydrogenase (acetylating) / methylmalonate-semialdehyde dehydrogenase: mmsA.
- Oxaloacetate + Propanoyl-CoA <=> 2-Methylcitrate. 2-Methylcitrate + CoA <=> Propanoyl-CoA + Oxaloacetate + H2O (R00931, EC 2.3.3.5). Catalysed by 2-methylcitrate synthase: CVT27_30535.
- 2-Methylcitrate => (Z)-But-2-ene-1,2,3-tricarboxylate. 2-Methylcitrate <=> (Z)-But-2-ene-1,2,3-tricarboxylate + H2O (R04424, EC 4.2.1.79). Catalysed by 2-methylcitrate dehydratase: CVT27_30530.
- (Z)-But-2-ene-1,2,3-tricarboxylate <=> (2S,3R)-3-Hydroxybutane-1,2,3-tricarboxylate. (2S,3R)-3-Hydroxybutane-1,2,3-tricarboxylate <=> (Z)-But-2-ene-1,2,3-tricarboxylate + H2O (R04425, EC 4.2.1.99). Catalysed by aconitate hydratase A / 2-methylisocitrate dehydratase: acnA (CVT27_14205), acnA (CVT27_27265).
- (2S,3R)-3-Hydroxybutane-1,2,3-tricarboxylate <=> Succinate. (2S,3R)-3-Hydroxybutane-1,2,3-tricarboxylate <=> Pyruvate + Succinate (R00409, EC 4.1.3.30). Catalysed by isocitrate/methylisocitrate lyase: CVT27_00855.
- Propanoyl-CoA <=> Propionyladenylate. Propionyladenylate + CoA <=> AMP + Propanoyl-CoA (R00926, EC 6.2.1.1). Catalysed by acetyl-CoA synthetase: acs (CVT27_14365), CVT27_19885, CVT27_28065.
- Propionyladenylate <=> Propanoate. ATP + Propanoate <=> Diphosphate + Propionyladenylate (R01354, EC 6.2.1.1). Catalysed by acetyl-CoA synthetase: acs, CVT27_19885, CVT27_28065.
- Propanoate <=> Propanoyl-CoA. ATP + Propanoate + CoA <=> ADP + Orthophosphate + Propanoyl-CoA (R00920, EC 6.2.1.13). Catalysed by acetate---CoA ligase (ADP-forming): CVT27_19920.
- Propanoyl phosphate <=> Propanoyl-CoA. Propanoyl-CoA + Orthophosphate <=> Propanoyl phosphate + CoA (R00921, EC 2.3.1.8). Catalysed by phosphate acetyltransferase: CVT27_24245.
- Thiamin diphosphate + 2-Oxobutanoate => 2-(alpha-Hydroxypropyl)thiamine diphosphate. 2-Oxobutanoate + Thiamin diphosphate <=> 2-(alpha-Hydroxypropyl)thiamine diphosphate + CO2 (R10996, EC 1.2.4.4). Catalysed by 2-oxoisovalerate dehydrogenase E1 component subunit alpha: pdhA (CVT27_15980), pdhA (CVT27_16070); 2-oxoisovalerate dehydrogenase E1 component subunit beta: CVT27_15975, CVT27_16065.
- 2-(alpha-Hydroxypropyl)thiamine diphosphate + Enzyme N6-(lipoyl)lysine <=> Enzyme N6-(S-propyldihydrolipoyl)lysine + Thiamin diphosphate (R10997, EC 1.2.4.4). Catalysed by 2-oxoisovalerate dehydrogenase E1 component subunit alpha: pdhA; 2-oxoisovalerate dehydrogenase E1 component subunit beta: CVT27_15975, CVT27_16065.
- Enzyme N6-(S-propyldihydrolipoyl)lysine => Enzyme N6-(dihydrolipoyl)lysine + Propanoyl-CoA. Propanoyl-CoA + Enzyme N6-(dihydrolipoyl)lysine <=> CoA + Enzyme N6-(S-propyldihydrolipoyl)lysine (R10998, EC 2.3.1.168). Catalysed by 2-oxoisovalerate dehydrogenase E2 component (dihydrolipoyl transacylase): CVT27_15970, CVT27_16060.
- Enzyme N6-(dihydrolipoyl)lysine => Enzyme N6-(lipoyl)lysine. Enzyme N6-(dihydrolipoyl)lysine + NAD+ <=> Enzyme N6-(lipoyl)lysine + NADH + H+ (R07618, EC 1.8.1.4). Catalysed by dihydrolipoyl dehydrogenase: lpdA (CVT27_07570).
- Propanoate <=> Propanoyl phosphate. ATP + Propanoate <=> ADP + Propanoyl phosphate (R01353, EC 2.7.2.1). Catalysed by acetate kinase: CVT27_24240.
- beta-Alanine <=> 3-Oxopropanoate. beta-Alanine + 2-Oxoglutarate <=> 3-Oxopropanoate + L-Glutamate (R00908, EC 2.6.1.19). Catalysed by 4-aminobutyrate aminotransferase: CVT27_28670; 4-aminobutyrate aminotransferase / (S)-3-amino-2-methylpropionate transaminase / 5-aminovalerate transaminase: gabT (CVT27_25685).
- Acetyl-CoA => Malonyl-CoA. ATP + Acetyl-CoA + HCO3- <=> ADP + Orthophosphate + Malonyl-CoA (R00742, EC 6.4.1.2). Catalysed by acetyl-CoA/propionyl-CoA/long-chain acyl-CoA carboxylase, biotin carboxylase, biotin carboxyl carrier protein: CVT27_18190, CVT27_21785.
- (S)-Methylmalonate semialdehyde => Propanoyl-CoA. (S)-Methylmalonate semialdehyde + CoA + NAD+ <=> Propanoyl-CoA + CO2 + NADH + H+ (R00935, EC 1.2.1.27). Catalysed by malonate-semialdehyde dehydrogenase (acetylating) / methylmalonate-semialdehyde dehydrogenase: mmsA.
- Succinate <=> Succinyl-CoA. ATP + Succinate + CoA <=> ADP + Orthophosphate + Succinyl-CoA (R00405, EC 6.2.1.5). Catalysed by succinyl-CoA synthetase alpha subunit: CVT27_21300; succinyl-CoA synthetase beta subunit: CVT27_21295.

Compounds on the reference map, across all species:
Acetyl-CoA; Oxaloacetate; Succinate; Thiamin diphosphate; Malonyl-CoA; Succinyl-CoA; beta-Alanine; Propanoyl-CoA; 2-Oxobutanoate; Glycerone phosphate; Propanoate; (S)-Lactate; 3-Oxopropanoate; (S)-Lactaldehyde; Propanal; Acrylic acid; Methylglyoxal; Propane-1,2-diol; (S)-Methylmalonyl-CoA; Propynoate; Lactoyl-CoA; Propenoyl-CoA; 3-Hydroxypropanoate; (R)-Methylmalonyl-CoA; Methylmalonate; 2-Methylcitrate; beta-Alanyl-CoA; Propanoyl phosphate; (Z)-But-2-ene-1,2,3-tricarboxylate; (2S,3R)-3-Hydroxybutane-1,2,3-tricarboxylate; Hydroxyacetone; 3-Hydroxypropionyl-CoA; Propane-1-ol; Propionyladenylate; 2-Hydroxybutanoic acid; 3-Oxopropionyl-CoA; (S)-Methylmalonate semialdehyde; Enzyme N6-(lipoyl)lysine; Enzyme N6-(dihydrolipoyl)lysine; 2-(alpha-Hydroxypropyl)thiamine diphosphate; Enzyme N6-(S-propyldihydrolipoyl)lysine; 2-Methyl-trans-aconitate

Modules complete in this genome:
- Propanoyl-CoA metabolism, propanoyl-CoA => succinyl-CoA (M00741)
- Methylcitrate cycle (M00982)

Related pathways:
- Glycolysis / Gluconeogenesis; Citrate cycle (TCA cycle); Glycine, serine and threonine metabolism; Cysteine and methionine metabolism; Valine, leucine and isoleucine degradation; beta-Alanine metabolism; Pyruvate metabolism; C5-Branched dibasic acid metabolism; Pantothenate and CoA biosynthesis
